Glycine betaine biosynthesis III

Organism: Helianthus annuus
Source: Plant Reactome R-HAN-1119579

Inferred computationally, by protein orthology, from the curated rice pathway; names of forms and residue numbers follow that pathway's proteins.

Parent pathway: Amino acid biosynthesis

Steps:

1. betaine-aldehyde dehydrogenase
Inputs: BETALD + NAD+ + H2O
Outputs: BET + NADH
Takes place in: chloroplast
Enzyme or catalyst: Homologues of BADH2, betaine-aldehyde dehydrogenase (NAD+) activity (EC 1.2.1.8)
Where:
  BETALD = betaine aldehyde
  BET = glycine betaine
  Homologues of BADH2 = any of LOC110941751, LOC110879770

Genes (2): LOC110879770, LOC110941751